Voltage-gated ultra rapid delayed rectifying potassium channel 

Organism: Rattus norvegicus

Transport:
Potassium: Cardiomyocyte, Cytosol => Extracellular Space; transporter in Cardiomyocyte, Cell Membrane

Subunits:
Potassium voltage-gated channel subfamily A member 5 (Kcna5, UniProt Q6LEB7). Voltage-gated potassium channel that mediates transmembrane potassium transport in excitable membranes. Forms tetrameric potassium-selective channels through which potassium ions pass in accordance with their electrochemical gradient. The channel alternates between opened and closed conformations in response to the voltage difference across the membrane (PubMed:2361015, PubMed:15618540). Can form functional homotetrameric channels and heterotetrameric channels that contain variable proportions of KCNA1, KCNA2, KCNA4, KCNA5, and possibly other family members as well; channel properties depend on the type of alpha subunits that are part of the channel (PubMed:15618540). Channel properties are modulated by cytoplasmic beta subunits that regulate the subcellular location of the alpha subunits and promote rapid inactivation (PubMed:15618540). Homotetrameric channels display rapid activation and slow inactivation. May play a role in regulating the secretion of insulin in normal pancreatic islets (By similarity).
Disks large homolog 1 (Dlg1, UniProt Q62696). Essential multidomain scaffolding protein required for normal development (By similarity). Recruits channels, receptors and signaling molecules to discrete plasma membrane domains in polarized cells. Regulates the excitability of cardiac myocytes by modulating the functional expression of Kv4 channels. Functional regulator of Kv1.5 channel (By similarity). May play a role in adherens junction assembly, signal transduction, cell proliferation, synaptogenesis and lymphocyte activation.